Pathway: Renal cell carcinoma - Marmota marmota marmota (Alpine marmot)
KEGG pathway mmma05211
Organism: Marmota marmota marmota (Alpine marmot) (Eukaryotes > Animals > Mammals > Rodents)
Derived from the reference map by orthology, which does not show that the pathway is active here.
Class: Human Diseases > Cancer: specific types

Renal cell cancer (RCC) accounts for ~3% of human malignancies and its incidence appears to be rising. Although most cases of RCC seem to occur sporadically, an inherited predisposition to renal cancer accounts for 1-4% of cases. RCC is not a single disease, it has several morphological subtypes. Conventional RCC (clear cell RCC) accounts for ~80% of cases, followed by papillary RCC (10-15%), chromophobe RCC (5%), and collecting duct RCC (<1%). Genes potentially involved in sporadic neoplasms of each particular type are VHL, MET, BHD, and FH respectively. In the absence of VHL, hypoxia-inducible factor alpha (HIF-alpha) accumulates, leading to production of several growth factors, including vascular endothelial growth factor and platelet-derived growth factor. Activated MET mediates a number of biological effects including motility, invasion of extracellular matrix, cellular transformation, prevention of apoptosis and metastasis formation. Loss of functional FH leads to accumulation of fumarate in the cell, triggering inhibition of HPH and preventing targeted pVHL-mediated degradation of HIF-alpha. BHD mutations cause the Birt-Hogg-Dube syndrome and its associated chromophobe, hybrid oncocytic, and conventional (clear cell) RCC.

[Interactions and regulation (reference wiring, genes placed by orthology)]
- Crebbp/Ep300 binds Hif1a/Epas1.
- Hif1a/Epas1 induces expression of Slc2a1, Vegfa, Tgfb1/Tgfb2/Tgfb3 and Tgfa.
- Egln3/Egln2 activates Hif1a/Epas1.
- Arnt/Arnt2 binds Hif1a/Epas1.
- Hgf activates Met.
- Met activates Gab1 by phosphorylation.
- Met activates Grb2.
- Grb2 activates Sos1/Sos2.
- Gab1 activates Pik3cb group (Pik3cb, Pik3ca, Pik3cd, Pik3r1, Pik3r3, Pik3r2), Crkl/Crk, Ptpn11/107136763 [PTPN11] and Grb2.
- Ptpn11/107136763 [PTPN11] acts indirectly on Mapk3/Mapk1.
- Mapk3/Mapk1 activates Ets1 and Jun by phosphorylation.
- Crkl/Crk activates Rapgef1.
- Rapgef1 activates Rap1a/Rap1b/107140230 [RAP1B].
- Pik3cb group acts indirectly on Akt3/Akt1/Akt2.
- Akt3/Akt1/Akt2 inhibits Bad.
- Braf/Raf1/Araf activates Map2k1/Map2k2 by phosphorylation.
- Map2k1/Map2k2 activates Mapk3/Mapk1 by phosphorylation.
- Rac1 activates Pak1 group (Pak1, Pak2, Pak3, Pak5, Pak6, 107154287 [PAK2]).
- Cdc42 activates Pak1 group.
- Fumarate inhibits Egln3/Egln2.

[Genes]
- Pik3cb (107143149): phosphatidylinositol 4,5-bisphosphate 3-kinase catalytic subunit beta isoform isoform X1 [K00922; EC 2.7.1.153]
- Pik3ca (107149519): phosphatidylinositol 4,5-bisphosphate 3-kinase catalytic subunit alpha isoform [K00922; EC 2.7.1.153]
- Pik3cd (107155522): phosphatidylinositol 4,5-bisphosphate 3-kinase catalytic subunit delta isoform isoform X1 [K00922; EC 2.7.1.153]
- Fh (107140458): fumarate hydratase, mitochondrial [K01679; EC 4.2.1.2]
- Bad (107135974): bcl2-associated agonist of cell death [K02158]
- Pik3r1 (107139438): phosphatidylinositol 3-kinase regulatory subunit alpha isoform X2 [K02649]
- Pik3r3 (107141811): phosphatidylinositol 3-kinase regulatory subunit gamma [K02649]
- Pik3r2 (107145061): phosphatidylinositol 3-kinase regulatory subunit beta [K02649]
- Ets1 (107153508): protein C-ets-1 isoform X4 [K02678]
- Hras (107157108): GTPase HRas isoform X1 [K02833]
- Sos1 (107137015): son of sevenless homolog 1 [K03099]
- Sos2 (107143517): son of sevenless homolog 2 [K03099]
- Rbx1 (107155854): E3 ubiquitin-protein ligase RBX1 isoform X1 [K03868; EC 2.3.2.32]
- Cul2 (107140410): cullin-2 isoform X1 [K03870]
- Vhl (107150134): von Hippel-Lindau disease tumor suppressor [K03871]
- 107137283: elongin-C [K03872]
- Eloc (107142450): elongin-C [K03872]
- 107152958: elongin-C-like [K03872]
- 107159622: elongin-C [K03872]
- Elob (107146495): elongin-B [K03873]
- Rap1a (107156138): ras-related protein Rap-1A isoform X1 [K04353]
- Grb2 (107157785): growth factor receptor-bound protein 2 [K04364]
- Braf (107149118): serine/threonine-protein kinase B-raf isoform X7 [K04365; EC 2.7.11.1]
- Raf1 (107150090): RAF proto-oncogene serine/threonine-protein kinase isoform X2 [K04366; EC 2.7.11.1]
- Map2k1 (107138000): dual specificity mitogen-activated protein kinase kinase 1 isoform X1 [K04368; EC 2.7.12.2]
- Map2k2 (107157283): dual specificity mitogen-activated protein kinase kinase 2 [K04369; EC 2.7.12.2]
- Mapk3 (107146562): mitogen-activated protein kinase 3 [K04371; EC 2.7.11.24]
- Mapk1 (107154676): mitogen-activated protein kinase 1 [K04371; EC 2.7.11.24]
- Rac1 (107155970): ras-related C3 botulinum toxin substrate 1 isoform X2 [K04392]
- Cdc42 (107142153): cell division control protein 42 homolog isoform X2 [K04393]
- Pak1 (107156771): serine/threonine-protein kinase PAK 1 [K04409; EC 2.7.11.1]
- Pak2 (107143215): serine/threonine-protein kinase PAK 2 [K04410; EC 2.7.11.1]
- 107154287: serine/threonine-protein kinase PAK 2-like [K04410; EC 2.7.11.1]
- Crkl (107154688): crk-like protein isoform X1 [K04438]
- Crk (107155214): adapter molecule crk isoform X1 [K04438]
- Jun (107141712): transcription factor Jun [K04448]
- Akt3 (107140468): RAC-gamma serine/threonine-protein kinase isoform X2 [K04456; EC 2.7.11.1]
- Akt1 (107151082): RAC-alpha serine/threonine-protein kinase isoform X1 [K04456; EC 2.7.11.1]
- Akt2 (107151462): RAC-beta serine/threonine-protein kinase isoform X1 [K04456; EC 2.7.11.1]
- Crebbp (107146666): CREB-binding protein isoform X1 [K04498; EC 2.3.1.48]
- Ep300 (107155853): histone acetyltransferase p300 isoform X1 [K04498; EC 2.3.1.48]
- Met (107144489): hepatocyte growth factor receptor isoform X1 [K05099; EC 2.7.10.1]
- Vegfa (107143955): vascular endothelial growth factor A isoform X1 [K05448]
- Hgf (107144587): hepatocyte growth factor isoform X1 [K05460]
- Pak3 (107152400): serine/threonine-protein kinase PAK 3 isoform X1 [K05733; EC 2.7.11.1]
- Pak6 (107138233): serine/threonine-protein kinase PAK 6 [K05735; EC 2.7.11.1]
- Pak5 (107160861): serine/threonine-protein kinase PAK 5 isoform X1 [K05736; EC 2.7.11.1]
- Rapgef1 (107152161): Rap guanine nucleotide exchange factor 1 [K06277]
- Cdkn1a (107143854): cyclin-dependent kinase inhibitor 1 [K06625]
- 107136763: tyrosine-protein phosphatase non-receptor type 11 [K07293; EC 3.1.3.48]
- Ptpn11 (107158652): tyrosine-protein phosphatase non-receptor type 11 isoform X2 [K07293; EC 3.1.3.48]
- Slc2a1 (107141876): solute carrier family 2, facilitated glucose transporter member 1 [K07299]
- Kras (107152729): GTPase KRas isoform X1 [K07827]
- Nras (107156178): GTPase NRas [K07828]
- Rap1b (107140075): Ras-related protein Rap-1B [K07836]
- 107140230: Ras-related protein Rap-1B [K07836]
- Hif1a (107145894): hypoxia-inducible factor 1-alpha isoform X1 [K08268]
- Tgfa (107137192): protransforming growth factor alpha isoform X1 [K08774]
- Araf (107144326): serine/threonine-protein kinase A-Raf isoform X1 [K08845; EC 2.7.11.1]
- Epas1 (107137310): endothelial PAS domain-containing protein 1 isoform X2 [K09095]
- Arnt (107156832): aryl hydrocarbon receptor nuclear translocator isoform X1 [K09097]
- 107147450: transcription factor E3 [K09105]
- Tfe3 (107159840): transcription factor E3 [K09105]
- Egln3 (107147239): prolyl hydroxylase EGLN3 [K09592; EC 1.14.11.29]
- Egln2 (107151442): prolyl hydroxylase EGLN2 isoform X1 [K09592; EC 1.14.11.29]
- Gab1 (107141237): GRB2-associated-binding protein 1 [K09593]
- Flcn (107157150): folliculin [K09594]
- Prcc (107156592): proline-rich protein PRCC [K13105]
- Tgfb1 (107151630): transforming growth factor beta-1 proprotein [K13375]
- Tgfb2 (107140543): transforming growth factor beta-2 proprotein isoform X2 [K13376]
- Tgfb3 (107149439): transforming growth factor beta-3 proprotein [K13377]
- Arnt2 (107148324): aryl hydrocarbon receptor nuclear translocator 2 isoform X7 [K15589]
